Pathway: Phenylalanine, tyrosine and tryptophan biosynthesis - Clostridioides difficile 630
KEGG pathway pdc00400
Organism: Clostridioides difficile 630 (Prokaryotes > Bacteria > Clostridia > Clostridioides)
Projected from a reference pathway through KEGG orthologs, so not all of it need apply to this organism.
Class: Metabolism > Amino acid metabolism

Tyrosine biosynthesis, chorismate => HPP => tyrosine (module M00025, complete in this genome):
1) Chorismate <=> Prephenate (R01715, EC 5.4.99.5). Catalysed by chorismate mutase / prephenate dehydratase: pheA (CDIF630_02038).
2) Prephenate <=> 3-(4-Hydroxyphenyl)pyruvate. Prephenate + NAD+ <=> 3-(4-Hydroxyphenyl)pyruvate + CO2 + NADH + H+ (R01728, EC 1.3.1.12). Catalysed by prephenate dehydrogenase: tyrC (CDIF630_02041).
3) 3-(4-Hydroxyphenyl)pyruvate <=> L-Tyrosine. L-Tyrosine + 2-Oxoglutarate <=> 3-(4-Hydroxyphenyl)pyruvate + L-Glutamate (R00734, EC 2.6.1.1, 2.6.1.9). Catalysed by aspartate aminotransferase: aspC (CDIF630_00203), CDIF630_01495; histidinol-phosphate aminotransferase: hisC1 (CDIF630_01718), hisC2 (CDIF630_02433); aspartate aminotransferase: patA (CDIF630_03092).

Shikimate pathway, phosphoenolpyruvate + erythrose-4P => chorismate (module M00022, partly present):
1) Phosphoenolpyruvate + D-Erythrose 4-phosphate => 2-Dehydro-3-deoxy-D-arabino-heptonate 7-phosphate. Phosphoenolpyruvate + D-Erythrose 4-phosphate + H2O <=> 2-Dehydro-3-deoxy-D-arabino-heptonate 7-phosphate + Orthophosphate (R01826, EC 2.5.1.54). Catalysed by 3-deoxy-7-phosphoheptulonate synthase: aroF1 (CDIF630_01617), aroF2 (CDIF630_02034).
2) 2-Dehydro-3-deoxy-D-arabino-heptonate 7-phosphate => 3-Dehydroquinate. 2-Dehydro-3-deoxy-D-arabino-heptonate 7-phosphate <=> 3-Dehydroquinate + Orthophosphate (R03083, EC 4.2.3.4). Catalysed by 3-dehydroquinate synthase: aroB (CDIF630_02035).
3) 3-Dehydroquinate <=> 3-Dehydroshikimate. 3-Dehydroquinate <=> 3-Dehydroshikimate + H2O (R03084, EC 4.2.1.10). Catalysed by 3-dehydroquinate dehydratase I: aroD (CDIF630_02450).
4) 3-Dehydroshikimate <=> Shikimate. Reaction R02413. No gene is listed for this step.
5) Shikimate => Shikimate 3-phosphate. ATP + Shikimate <=> ADP + Shikimate 3-phosphate (R02412, EC 2.7.1.71). Catalysed by shikimate kinase: aroK (CDIF630_02040).
6) Shikimate 3-phosphate <=> 5-O-(1-Carboxyvinyl)-3-phosphoshikimate. Phosphoenolpyruvate + Shikimate 3-phosphate <=> Orthophosphate + 5-O-(1-Carboxyvinyl)-3-phosphoshikimate (R03460, EC 2.5.1.19). Catalysed by 3-phosphoshikimate 1-carboxyvinyltransferase: aroA (CDIF630_02036).
7) 5-O-(1-Carboxyvinyl)-3-phosphoshikimate => Chorismate. 5-O-(1-Carboxyvinyl)-3-phosphoshikimate <=> Chorismate + Orthophosphate (R01714, EC 4.2.3.5). Catalysed by chorismate synthase: aroC (CDIF630_02037).

Phenylalanine biosynthesis, chorismate => phenylpyruvate => phenylalanine (module M00024, partly present):
1) Chorismate <=> Prephenate. Reaction R01715 (pheA), as in step 1 of module M00025.
2) Prephenate => Phenylpyruvate. Prephenate <=> Phenylpyruvate + H2O + CO2 (R01373, EC 4.2.1.51). Catalysed by chorismate mutase / prephenate dehydratase: pheA.
3) Phenylpyruvate <=> L-Phenylalanine. L-Phenylalanine + 2-Oxoglutarate <=> Phenylpyruvate + L-Glutamate (R00694, EC 2.6.1.1, 2.6.1.9). Catalysed by aspartate aminotransferase: aspC, CDIF630_01495; histidinol-phosphate aminotransferase: hisC1, hisC2; aspartate aminotransferase: patA.

Further reactions:
  L-Arogenate => L-Phenylalanine. L-Arogenate <=> L-Phenylalanine + H2O + CO2 (R00691, EC 4.2.1.51). Catalysed by chorismate mutase / prephenate dehydratase: pheA.

Compounds on the reference map, across all species:
Phosphoenolpyruvate; L-Tryptophan; L-Phenylalanine; L-Tyrosine; Anthranilate; 5-Phospho-alpha-D-ribose 1-diphosphate; Phenylpyruvate; 3,4-Dihydroxybenzoate; Chorismate; Prephenate; D-Erythrose 4-phosphate; Quinate; D-Fructose 1,6-bisphosphate; L-Aspartate 4-semialdehyde; Indole; Shikimate; 3-Hydroxybenzoate; L-Arogenate; 3-Dehydroquinate; D-Fructose 1-phosphate; 3-(4-Hydroxyphenyl)pyruvate; 5-O-(1-Carboxyvinyl)-3-phosphoshikimate; 1-(2-Carboxyphenylamino)-1-deoxy-D-ribulose 5-phosphate; 3-Dehydroshikimate; Shikimate 3-phosphate; Indoleglycerol phosphate; N-(5-Phospho-D-ribosyl)anthranilate; 2-Dehydro-3-deoxy-D-arabino-heptonate 7-phosphate; 6-Deoxy-5-ketofructose 1-phosphate; 2-Amino-3,7-dideoxy-D-threo-hept-6-ulosonic acid; L-Homophenylalanine; 2-Oxo-4-phenylbutyric acid; 2-Benzylmalic acid; 3-Benzylmalic acid; (4R,5R)-4,5-Dihydroxycyclohexa-1(6),2-diene-1-carboxylate

Modules complete in this genome:
  Tyrosine biosynthesis, chorismate => HPP => tyrosine (M00025)

Related pathways:
  Glycolysis / Gluconeogenesis; Pentose phosphate pathway; Ubiquinone and other terpenoid-quinone biosynthesis; Tyrosine metabolism; Phenylalanine metabolism; Benzoate degradation; Tryptophan metabolism; Folate biosynthesis
